A KEGG organism pathway
Organism: Corvus cornix (hooded crow) (Eukaryotes > Animals > Birds > Passeriformes)
Projected from a reference pathway through KEGG orthologs, so not all of it need apply to this organism.

Interactions and regulation (reference wiring, genes placed by orthology)
Key: -> activation, -| inhibition, => induced expression, =| repressed expression, --- binding, -+- dissociation, ..> indirect effect, -/- lost interaction, ... state change.
104690680 [TLR1] --- TLR2/120409612 [TLR2]
TLR2/120409612 [TLR2] -> RAC1; the complex of MYD88 + TOLLIP + TIRAP
RAC1 -> PIK3CA group (PIK3CA, PIK3CB, PIK3CD, PIK3R3, PIK3R1, PIK3R2)
PIK3CA group -> AKT3/AKT1 (indirect effect)
AKT3/AKT1 -> NFKB1/120412318 [RELA] (indirect effect)
NFKB1/120412318 [RELA] => 104683159 [IL1B]; IL6; IL12A/IL12B/104690841 [IL12B]; 104691092 [CCL5]/104695783 [CCL5]; CCL17/104691091 [CCL3]; 104695785 [CCL4]/104695784 [CCL4]
LY96 --- TLR4
TLR4 -> MYD88
MYD88 -> IRAK4; FADD
FADD -> 104693779 [CASP8]/120410336 [CASP8]
IRAK4 -> TRAF6
TRAF6 -> MAP3K7; IRF5
MAP3K7 -> IKBKB; MAP2K3/MAP2K6; MAP2K4 (phosphorylation)
IKBKB phosphorylates NFKBIA
NFKBIA -| NFKB1/120412318 [RELA]
MAP2K4 phosphorylates MAPK9/MAPK8/MAPK10
MAPK9/MAPK8/MAPK10 phosphorylates FOS/JUN
FOS/JUN => 104683159 [IL1B]; IL6; IL12A/IL12B/104690841 [IL12B]; 104691092 [CCL5]/104695783 [CCL5]; CCL17/104691091 [CCL3]; 104695785 [CCL4]/104695784 [CCL4]
MAP2K3/MAP2K6 phosphorylates MAPK11 group (MAPK11, MAPK14, MAPK13, MAPK12)
MAPK11 group -> FOS/JUN
IRF5 => 104683159 [IL1B]; IL6; IL12A/IL12B/104690841 [IL12B]; 104691092 [CCL5]/104695783 [CCL5]; CCL17/104691091 [CCL3]; 104685212 [IFNA]
IRF5 is linked to 104695785 [CCL4]/104695784 [CCL4] (relation type not given)
104690679 [TLR6] --- TLR2/120409612 [TLR2]
the complex of MYD88 + TIRAP -> TRAF6
TAB1 --- TAB2; MAP3K7
the complex of IKBKB + CHUK + IKBKG -> NFKB1
TLR5 -> MYD88
RIPK1 -| TRAF6
MAP3K8 -| NFKB1
MAP3K8 phosphorylates MAP2K1/MAP2K2
MAP2K1/MAP2K2 phosphorylates MAPK1
MAPK1 -> FOS/JUN
TLR3 -> TICAM1
TICAM1 -> TRAF3; the complex of TRAF6 + RIPK1
the complex of TRAF6 + RIPK1 -> MAP3K7
TRAF3 -> the complex of TBK1 + IKBKE
the complex of TBK1 + IKBKE -> IRF7 (phosphorylation)
IRF7 => 104685212 [IFNA]
TLR7/104686149 [TLR7] --- MYD88
IRAK4 --- TRAF6
TRAF6 -> IRF7 (phosphorylation)
SPP1 -> IRF7
CHUK phosphorylates IRF7
104685212 [IFNA] -> IFNAR1/IFNAR2
IFNAR1/IFNAR2 -> JAK1
JAK1 -> STAT1

Genes
104690680: toll-like receptor 1 [K05398]
TLR2 (104697168): toll-like receptor 2 [K10159]
120409612: LOW QUALITY PROTEIN: toll-like receptor 2 type-1 [K10159]
104690679: LOW QUALITY PROTEIN: toll-like receptor 6 [K10169]
LY96 (104692815): lymphocyte antigen 96 [K05400]
TLR3 (104690589): toll-like receptor 3 [K05401]
TLR4 (104688244): toll-like receptor 4 [K10160]
TLR5 (104685614): toll-like receptor 5 isoform X2 [K10168]
TLR7 (104686150): toll-like receptor 7 isoform X1 [K05404]
104686149: toll-like receptor 7 isoform X1 [K05404]
RAC1 (104684856): ras-related C3 botulinum toxin substrate 1 isoform X1 [K04392]
PIK3CA (104688020): phosphatidylinositol 4,5-bisphosphate 3-kinase catalytic subunit alpha isoform [K00922; EC 2.7.1.153]
PIK3CB (104693039): phosphatidylinositol 4,5-bisphosphate 3-kinase catalytic subunit beta isoform isoform X1 [K00922; EC 2.7.1.153]
PIK3CD (104693336): phosphatidylinositol 4,5-bisphosphate 3-kinase catalytic subunit delta isoform [K00922; EC 2.7.1.153]
PIK3R3 (104695234): phosphatidylinositol 3-kinase regulatory subunit gamma [K02649]
PIK3R1 (104686712): phosphatidylinositol 3-kinase regulatory subunit alpha isoform X1 [K02649]
PIK3R2 (104696977): phosphatidylinositol 3-kinase regulatory subunit beta [K02649]
AKT3 (104684403): RAC-gamma serine/threonine-protein kinase isoform X2 [K04456; EC 2.7.11.1]
AKT1 (104687008): RAC-alpha serine/threonine-protein kinase [K04456; EC 2.7.11.1]
TOLLIP (104689376): toll-interacting protein isoform X3 [K05402]
MYD88 (104686502): LOW QUALITY PROTEIN: myeloid differentiation primary response protein MyD88 [K04729]
TIRAP (104692146): toll/interleukin-1 receptor domain-containing adapter protein [K05403]
FADD (104697634): FAS-associated death domain protein [K02373]
104693779: caspase-8 [K04398; EC 3.4.22.61]
120410336: caspase-8-like [K04398; EC 3.4.22.61]
IRAK4 (104698327): interleukin-1 receptor-associated kinase 4 isoform X5 [K04733; EC 2.7.11.1]
TRAF6 (104693976): TNF receptor-associated factor 6 [K03175; EC 2.3.2.27]
TAB1 (104696529): TGF-beta-activated kinase 1 and MAP3K7-binding protein 1 [K04403]
TAB2 (104689165): TGF-beta-activated kinase 1 and MAP3K7-binding protein 2 isoform X1 [K04404]
MAP3K7 (104692210): mitogen-activated protein kinase kinase kinase 7 isoform X1 [K04427; EC 2.7.11.25]
IKBKG (120412233): LOW QUALITY PROTEIN: NF-kappa-B essential modulator [K07210]
CHUK (104695067): inhibitor of nuclear factor kappa-B kinase subunit alpha isoform X1 [K04467; EC 2.7.11.10]
IKBKB (104694916): inhibitor of nuclear factor kappa-B kinase subunit beta [K07209; EC 2.7.11.10]
NFKBIA (104688451): NF-kappa-B inhibitor alpha [K04734]
NFKB1 (104697095): nuclear factor NF-kappa-B p105 subunit isoform X1 [K02580]
120412318: LOW QUALITY PROTEIN: transcription factor p65-like [K04735]
MAP3K8 (104686470): mitogen-activated protein kinase kinase kinase 8 [K04415; EC 2.7.11.25]
MAP2K1 (104683880): dual specificity mitogen-activated protein kinase kinase 1 [K04368; EC 2.7.12.2]
MAP2K2 (104697410): dual specificity mitogen-activated protein kinase kinase 2 [K04369; EC 2.7.12.2]
MAPK1 (104688782): mitogen-activated protein kinase 1 [K04371; EC 2.7.11.24]
MAP2K3 (104684789): dual specificity mitogen-activated protein kinase kinase 3 isoform X2 [K04432; EC 2.7.12.2]
MAP2K6 (104696025): dual specificity mitogen-activated protein kinase kinase 6 [K04433; EC 2.7.12.2]
MAP2K4 (104695676): dual specificity mitogen-activated protein kinase kinase 4 isoform X1 [K04430; EC 2.7.12.2]
MAPK11 (104686831): mitogen-activated protein kinase 11 isoform X2 [K04441; EC 2.7.11.24]
MAPK14 (104692399): mitogen-activated protein kinase 14 isoform X1 [K04441; EC 2.7.11.24]
MAPK13 (104692401): mitogen-activated protein kinase 13 [K04441; EC 2.7.11.24]
MAPK12 (104686906): mitogen-activated protein kinase 12 isoform X1 [K04441; EC 2.7.11.24]
MAPK9 (104689594): mitogen-activated protein kinase 9 isoform X1 [K04440; EC 2.7.11.24]
MAPK8 (104696634): mitogen-activated protein kinase 8 isoform X1 [K04440; EC 2.7.11.24]
MAPK10 (104697227): mitogen-activated protein kinase 10 isoform X4 [K04440; EC 2.7.11.24]
JUN (104695158): LOW QUALITY PROTEIN: transcription factor AP-1 [K04448]
FOS (104685225): proto-oncogene c-Fos [K04379]
104683159: interleukin-1 beta-like isoform X1 [K04519]
IL6 (104689316): LOW QUALITY PROTEIN: interleukin-6 [K05405]
IL12A (104688158): interleukin-12 subunit alpha [K05406]
IL12B (104689490): interleukin-12 subunit beta [K05425]
104690841: interleukin-12 subunit beta-like isoform X1 [K05425]
104691092: C-C motif chemokine 5-like [K12499]
104695783: C-C motif chemokine 5-like [K12499]
CCL17 (104691882): C-C motif chemokine 17 [K05408]
104691091: C-C motif chemokine 3 [K05408]
104695785: C-C motif chemokine 4 homolog [K12964]
104695784: C-C motif chemokine 4 homolog [K12964]
TICAM1 (104697360): TIR domain-containing adapter molecule 1 [K05842]
RIPK1 (120409663): receptor-interacting serine/threonine-protein kinase 1 isoform X1 [K02861; EC 2.7.11.1]
IRF5 (120411902): interferon regulatory factor 5 isoform X1 [K09446]
IRF7 (104690931): interferon regulatory factor 7 isoform X1 [K09447]
SPP1 (104697257): osteopontin [K06250]
IKBKE (104692514): inhibitor of nuclear factor kappa-B kinase subunit epsilon isoform X1 [K07211; EC 2.7.11.10]
TBK1 (104698356): serine/threonine-protein kinase TBK1 [K05410; EC 2.7.11.10]
TRAF3 (104686673): TNF receptor-associated factor 3 isoform X1 [K03174]
CD40 (104687864): tumor necrosis factor receptor superfamily member 5 isoform X1 [K03160]
104689398: T-lymphocyte activation antigen CD80 [K05412]
CD86 (104687108): T-lymphocyte activation antigen CD86 [K05413]
104685212: interferon alpha-2-like [K05414]
IFNAR1 (104698093): interferon alpha/beta receptor 1 [K05130]
IFNAR2 (104698065): interferon alpha/beta receptor 2-like isoform X1 [K05131]
JAK1 (104695136): tyrosine-protein kinase JAK1 [K11217; EC 2.7.10.2]
STAT1 (104693738): signal transducer and activator of transcription 1-alpha/beta [K11220]

The pathway described above: Toll-like receptor signaling pathway - Corvus cornix (hooded crow)
KEGG pathway ccw04620
Class: Organismal Systems > Immune system

Specific families of pattern recognition receptors are responsible for detecting microbial pathogens and generating innate immune responses. Toll-like receptors (TLRs) are membrane-bound receptors identified as homologs of Toll in Drosophila. Mammalian TLRs are expressed on innate immune cells, such as macrophages and dendritic cells, and respond to the membrane components of Gram-positive or Gram-negative bacteria. Pathogen recognition by TLRs provokes rapid activation of innate immunity by inducing production of proinflammatory cytokines and upregulation of costimulatory molecules. TLR signaling pathways are separated into two groups: a MyD88-dependent pathway that leads to the production of proinflammatory cytokines with quick activation of NF-{kappa}B and MAPK, and a MyD88-independent pathway associated with the induction of IFN-beta and IFN-inducible genes, and maturation of dendritic cells with slow activation of NF-{kappa}B and MAPK.
